Organism: Oryza sativa ssp. indica
Source: MapMan bin assignment (PLAZA 5.0)

Genes assigned to this bin (1):
- OsR498G0204723800.01

MapMan bin: Enzyme classification > EC_6 ligases > EC_6.3 ligase forming carbon-nitrogen bond
Identifier: 50.6.3
Parent bin: Enzyme classification > EC_6 ligases
